A KEGG organism pathway
Organism: Solanum lycopersicum (tomato) (Eukaryotes > Plants > Eudicots > Nightshade family)
The steps and any description are KEGG's general ones. This genome's genes are matched to them by orthology.

## Genes
* ubq1-1 (101267758): ubiquitin [K08770]
* 101262050: ubiquitin-60S ribosomal protein L40 [K02927]
* 101244464: ubiquitin-60S ribosomal protein L40 [K02927]
* 101245540: ubiquitin-60S ribosomal protein L40-like [K02927]
* 101264240: ubiquitin-ribosomal fusion protein [K02927]
* 101247925: ubiquitin-60S ribosomal protein L40-like [K02927]
* 101265661: ubiquitin-60S ribosomal protein L40 [K02927]
* ubi3 (101256912): ubiquitin-40S ribosomal protein S27a [K02977]
* 101248858: ubiquitin-40S ribosomal protein S27a-like [K02977]
* 101248559: ubiquitin-40S ribosomal protein S27a-like [K02977]
* 101245462: ubiquitin-activating enzyme E1 1 [K03178; EC 6.2.1.45]
* 101253520: ubiquitin-activating enzyme E1 2 [K03178; EC 6.2.1.45]
* 101249529: SUMO-activating enzyme subunit 1B-1 [K10684; EC 6.2.1.45]
* 543732: ubiquitin activating enzyme [K10684; EC 6.2.1.45]
* 101267748: SUMO-activating enzyme subunit 2 isoform X1 [K10685; EC 6.2.1.45]
* 101252115: NEDD8-activating enzyme E1 catalytic subunit isoform X1 [K10686; EC 6.2.1.64]
* 101265795: ubiquitin-conjugating enzyme E2 2 [K10573; EC 2.3.2.23]
* UBC41 (101258213): ubiquitin-conjugating enzyme E2 2 [K10573; EC 2.3.2.23]
* 101247803: ubiquitin-conjugating enzyme E2 2 [K10573; EC 2.3.2.23]
* UBC1 (101250809): ubiquitin-conjugating enzyme E2 2 [K10573; EC 2.3.2.23]
* 101266186: ubiquitin-conjugating enzyme E2 20 [K06688; EC 2.3.2.23]
* 101250739: ubiquitin-conjugating enzyme E2 28 [K06689; EC 2.3.2.23]
* UBC (100303774): ubiquitin conjugating enzyme E2 [K06689; EC 2.3.2.23]
* 101265051: ubiquitin-conjugating enzyme E2 10 [K06689; EC 2.3.2.23]
* 101260872: ubiquitin-conjugating enzyme E2 28 [K06689; EC 2.3.2.23]
* 101264951: ubiquitin-conjugating enzyme E2 28 [K06689; EC 2.3.2.23]
* UBC3 (100301932): ubiquitin conjugating enzyme [K06689; EC 2.3.2.23]
* UBC11 (101244060): ubiquitin-conjugating enzyme E2 5B [K06689; EC 2.3.2.23]
* 101252287: ubiquitin-conjugating enzyme E2 10 [K06689; EC 2.3.2.23]
* 101265499: ubiquitin-conjugating enzyme E2 10 [K06689; EC 2.3.2.23]
* 101249087: ubiquitin-conjugating enzyme E2-17 kDa [K06689; EC 2.3.2.23]
* 101245577: ubiquitin-conjugating enzyme E2 -like protein [K20217; EC 2.3.2.23]
* 101256619: ubiquitin-conjugating enzyme E2 7 [K10575; EC 2.3.2.23]
* 101262710: ubiquitin-conjugating enzyme E2 7 [K10575; EC 2.3.2.23]
* 101262418: ubiquitin-conjugating enzyme E2 7 isoform X1 [K10575; EC 2.3.2.23]
* 101262721: ubiquitin-conjugating enzyme E2 7 [K10575; EC 2.3.2.23]
* 101265863: ubiquitin-conjugating enzyme E2-23 kDa [K10576; EC 2.3.2.23]
* 101254242: ubiquitin-conjugating enzyme E2-23 kDa [K10576; EC 2.3.2.23]
* 101261295: ubiquitin-conjugating enzyme E2-23 kDa [K10576; EC 2.3.2.23]
* 101266677: ubiquitin-conjugating enzyme E2 5-like [K10576; EC 2.3.2.23]
* 101253514: ubiquitin-conjugating enzyme E2 5 [K10576; EC 2.3.2.23]
* 101244048: SUMO-conjugating enzyme SCE1 [K10577]
* 101256169: SUMO-conjugating enzyme SCE1-like isoform X1 [K10577]
* 101247296: SUMO-conjugating enzyme SCE1 isoform X2 [K10577]
* 101248192: SUMO-conjugating enzyme SCE1 [K10577]
* 101260621: SUMO-conjugating enzyme SCE1-like [K10577]
* 101255113: SUMO-conjugating enzyme SCE1-like [K10577]
* 101254567: SUMO-conjugating enzyme UBC9 [K10577]
* 101257090: ubiquitin-conjugating enzyme E2 10 [K10577]
* 101266615: ubiquitin-conjugating enzyme E2 32 [K10578; EC 2.3.2.23]
* 543683: ubiquitin conjugating enzyme 2 [K04554; EC 2.3.2.23]
* 101248401: ubiquitin-conjugating enzyme E2 34 isoform X1 [K04554; EC 2.3.2.23]
* UBC27 (544292): ubiquitin conjugating enzyme [K04649; EC 2.3.2.23]
* 543810: NEDD8-conjugating enzyme Ubc12 [K10579; EC 2.3.2.34]
* 101243776: NEDD8-conjugating enzyme Ubc12-like [K10579; EC 2.3.2.34]
* 101249877: ubiquitin-conjugating enzyme family protein [K10579; EC 2.3.2.34]
* 101261716: NEDD8-conjugating enzyme Ubc12-like isoform X1 [K10579; EC 2.3.2.34]
* 104645363: uncharacterized protein LOC104645363 [K10579; EC 2.3.2.34]
* Fni3 (101266538): ubiquitin-conjugating enzyme E2 35-like [K10580; EC 2.3.2.23]
* Ubc13-2 (101262054): ubiquitin-conjugating enzyme E2 36-like [K10580; EC 2.3.2.23]
* 101250073: probable ubiquitin-conjugating enzyme E2 24 [K10581; EC 2.3.2.24]
* 101244501: putative ubiquitin-conjugating enzyme E2 38 [K10581; EC 2.3.2.24]
* 101261893: uncharacterized protein LOC101261893 isoform X1 [K10581; EC 2.3.2.24]
* 101267744: probable ubiquitin-conjugating enzyme E2 25 [K10581; EC 2.3.2.24]
* 101243938: probable ubiquitin-conjugating enzyme E2 23 isoform X1 [K10581; EC 2.3.2.24]
* 101254146: ubiquitin-conjugating enzyme E2 22 [K10583; EC 2.3.2.23]
* 101245015: probable ubiquitin-conjugating enzyme E2 18 [K10688; EC 2.3.2.23, 2.3.2.25]
* 101243704: probable ubiquitin-conjugating enzyme E2 16 [K10688; EC 2.3.2.23, 2.3.2.25]
* 101250834: E3 ubiquitin-protein ligase UPL7 [K10588; EC 2.3.2.26]
* 101246856: E3 ubiquitin-protein ligase UPL6 [K10589; EC 2.3.2.26]
* 101264868: E3 ubiquitin-protein ligase UPL3 [K10590; EC 2.3.2.26]
* 101257890: E3 ubiquitin-protein ligase UPL4 [K10590; EC 2.3.2.26]
* 101247472: E3 ubiquitin-protein ligase UPL3 [K10590; EC 2.3.2.26]
* 101249744: LOW QUALITY PROTEIN: E3 ubiquitin-protein ligase UPL1 [K10592; EC 2.3.2.26]
* 101261615: E3 ubiquitin-protein ligase UPL2 [K10592; EC 2.3.2.26]
* 101267369: probable ubiquitin conjugation factor E4 [K10597; EC 2.3.2.27]
* 101254909: E3 ubiquitin-protein ligase CHIP [K09561; EC 2.3.2.27]
* 101261768: peptidyl-prolyl cis-trans isomerase CYP65 [K10598; EC 5.2.1.8]
* 101263464: pre-mRNA-processing factor 19 [K10599; EC 2.3.2.27]
* SlSINA1 (101263446): E3 ubiquitin-protein ligase SINAT2 [K04506; EC 2.3.2.27]
* 101253831: E3 ubiquitin-protein ligase SINAT5 [K04506; EC 2.3.2.27]
* 101260503: E3 ubiquitin-protein ligase DIS1 isoform X1 [K04506; EC 2.3.2.27]
* SlSINA5 (101257844): E3 ubiquitin-protein ligase SINAT3 [K04506; EC 2.3.2.27]
* 101262896: putative E3 ubiquitin-protein ligase SINA-like 6 [K04506; EC 2.3.2.27]
* 101256260: putative E3 ubiquitin-protein ligase SINA-like 6 [K04506; EC 2.3.2.27]
* 101262084: putative E3 ubiquitin-protein ligase SINA-like 6 [K04506; EC 2.3.2.27]
* 109119263: E3 ubiquitin-protein ligase SINA-like 10 [K04506; EC 2.3.2.27]
* 101246723: E3 ubiquitin-protein ligase SINAT5 [K04506; EC 2.3.2.27]
* 101265083: E3 ubiquitin-protein ligase SINAT2 [K04506; EC 2.3.2.27]
* 101264159: E3 ubiquitin-protein ligase SINAT3 [K04506; EC 2.3.2.27]
* SINA4 (101258961): E3 ubiquitin ligase SINA4 [K04506; EC 2.3.2.27]
* 101256849: E3 ubiquitin-protein ligase SINA-like 10 [K04506; EC 2.3.2.27]
* 101249698: E3 ubiquitin-protein ligase COP1-like isoform X1 [K10143; EC 2.3.2.27]
* 101259391: WD repeat-containing protein RUP2 [K10143; EC 2.3.2.27]
* COP1 (543547): putative E3 ubiquitin-protein ligase COP1 [K10143; EC 2.3.2.27]
* 101246466: E3 ubiquitin-protein ligase MIEL1 isoform X2 [K10144; EC 2.3.2.27]
* 101256801: E3 ubiquitin-protein ligase RZFP34 [K10144; EC 2.3.2.27]
* 101247534: E3 ubiquitin-protein ligase MIEL1 [K10144; EC 2.3.2.27]
* 101266831: E3 ubiquitin-protein ligase MIEL1 [K10144; EC 2.3.2.27]
* 101254223: probable E3 ubiquitin-protein ligase RZFP34 [K10144; EC 2.3.2.27]
* 101255315: E4 SUMO-protein ligase PIAL2 isoform X1 [K04706; EC 2.3.2.-]
* 101257051: ERAD-associated E3 ubiquitin-protein ligase HRD1B [K10601; EC 2.3.2.27]
* 101262220: ERAD-associated E3 ubiquitin-protein ligase HRD1B isoform X1 [K10601; EC 2.3.2.27]
* 101265515: E3 ubiquitin-protein ligase FANCL [K10606; EC 2.3.2.27]
* 101249890: RING-box protein 1a [K03868; EC 2.3.2.32]
* 101259644: RING-box protein 1 [K03868; EC 2.3.2.32]
* 101249757: cullin-1 [K03347]
* 101247231: cullin-1-like [K03347]
* SSK2 (101255260): SKP1-like protein 11-like [K03094]
* SSK3 (101255553): SKP1-like protein 11-like [K03094]
* 101268040: SKP1-like protein 1A [K03094]
* 101256470: SKP1-like protein 1B [K03094]
* 101246871: SKP1-like protein 1B [K03094]
* 101246572: SKP1-like protein 1B [K03094]
* 101264381: SKP1-like protein 11 [K03094]
* 101244826: SKP1-like protein 11 [K03094]
* 101246287: SKP1-like protein 1B [K03094]
* 101243954: SKP1-like protein 1A [K03094]
* 101256150: SKP1-like protein 1 [K03094]
* SKP1 (101268328): S-phase kinase-associated protein 1 [K03094]
* 101250894: SKP1-like protein 1B [K03094]
* 101251188: SKP1-like protein 11 [K03094]
* 101254991: F-box protein SKP2B [K03875]
* 101267899: elongin-C [K03872]
* 101253687: uncharacterized protein LOC101253687 [K03873]
* 101248999: cullin-3A [K03869]
* 101254652: cullin-3A-like [K03869]
* 101248739: cullin-4 [K10609]
* CUL4 (544135): cullin 4 [K10609]
* DDB1 (778355): DNA damage-binding protein 1 [K10610]
* 101265575: protein DAMAGED DNA-BINDING 2 [K10140]
* 101255378: WD repeat-containing protein ATCSA-1-like [K10570]
* Det1 (778329): light-mediated development protein DET1 [K10571]
* 101266269: anaphase-promoting complex subunit 11 [K03358]
* 101243993: anaphase-promoting complex subunit 2 [K03349]
* 101251072: cell division cycle 20.2, cofactor of APC complex-like [K03363]
* cdc20-1 (101250197): cell division control 20-1 [K03363]
* 101261334: cell division cycle 20.2, cofactor of APC complex-like [K03363]
* 101244602: cell division cycle 20.2, cofactor of APC complex isoform X1 [K03363]
* 101257937: protein FIZZY-RELATED 2-like [K03364]
* ccs52A (101250720): protein FIZZY-RELATED 2 [K03364]
* ccs52B (101260349): cell cycle switch 52B [K03364]
* 101245767: anaphase-promoting complex subunit 1 [K03348]
* 101260701: cell division cycle protein 27 homolog B [K03350]
* 101255653: anaphase-promoting complex subunit 4 isoform X2 [K03351]
* 101253813: anaphase-promoting complex subunit 5 [K03352]
* 101261990: anaphase-promoting complex subunit 6 isoform X1 [K03353]
* 101244411: anaphase-promoting complex subunit 7 isoform X1 [K03354]
* 101260121: anaphase-promoting complex subunit 8 [K03355]
* 101267195: anaphase-promoting complex subunit 10 [K03357]

The pathway described above: Ubiquitin mediated proteolysis - Solanum lycopersicum (tomato)
KEGG pathway sly04120
Class: Genetic Information Processing > Folding, sorting and degradation

Protein ubiquitination plays an important role in eukaryotic cellular processes. It mainly functions as a signal for 26S proteasome dependent protein degradation. The addition of ubiquitin to proteins being degraded is performed by a reaction cascade consisting of three enzymes, named E1 (ubiquitin activating enzyme), E2 (ubiquitin conjugating enzyme), and E3 (ubiquitin ligase). Each E3 has specificity to its substrate, or proteins to be targeted by ubiquitination. Many E3s are discovered in eukaryotes and they are classified into four types: HECT type, U-box type, single RING-finger type, and multi-subunit RING-finger type. Multi-subunit RING-finger E3s are exemplified by cullin-Rbx E3s and APC/C. They consist of a RING-finger-containing subunit (RBX1 or RBX2) that functions to bind E2s, a scaffold-like cullin molecule, adaptor proteins, and a target recognizing subunit that binds substrates.
